Organism: Fervidobacterium thailandense. Proteins placed by automatic annotation (unreviewed entries).

Member: phosphate propanoyltransferase (EC 2.3.1.222). Genes: A4H02_09335 (A0A1E3G0A3)
  propanoyl-CoA + phosphate = propanoyl phosphate + CoA [RHEA:28046]

Pathway: 1,2-propanediol degradation (polyol metabolism) in Fervidobacterium thailandense.
